Regulon: 487085 targets
Species: Arabidopsis lyrata
Database: PlantRegMap
Method: promoter motif matches that lie in conserved elements or pass the FunTFBS conservation filter

Targets with a functional binding site (FunTFBS) (71):
317848, 332761, 337030, 354228, 356101, 359205, 470281, 471479, 471808, 471810, 472196, 474709, 476226, 476750, 478382, 479008, 480488, 481620, 481966, 482158, 483126, 484645, 485055, 485129, 485200,
485385, 485410, 485532, 486231, 486489, 486536, 486566, 486567, 487856, 489360, 490441, 490821, 491092, 491093, 491299, 491609, 492672, 495546, 495914, 495944, 497369, 889682, 892616, 899815, 903001,
905062, 905436, 917839, 920704, 924762, 924988, 927808, 928191, 929770, 929771, 929992, 930945, 932797, 933760, 938648, 940754, 941859, 943614, 943837, 945695, 946828

Targets with a motif in a conserved element (263):
945327, 922746, 492439, 490334, 345928, 482992, 478515, 474105, 476631, 483191, 902514, 913068, 495246, 938002, 903021, 484775, 496946, 330836, 481044, 932367, 482797, 944895, 481882, 487610, 482866,
476454, 490944, 477121, 481938, 945129, 483710, 944498, 488743, 928231, 474208, 337733, 329544, 480879, 481693, 471442, 941535, 353547, 490873, 473238, 485528, 490489, 489803, 478869, 312489, 345641,
481576, 473977, 921261, 479168, 478161, 476241, 482173, 496846, 933190, 488854, 947981, 481043, 913807, 485696, 938493, 493153, 932740, 485391, 888994, 941374, 479930, 476649, 325328, 951545, 484129,
328786, 482424, 475101, 951842, 484825, 947914, 946759, 943234, 479001, 938223, 472556, 487347, 492757, 344496, 907079, 472381, 494109, 951491, 322448, 494871, 490548, 476240, 484553, 947912, 473696,
327351, 493370, 906756, 486397, 476076, 888976, 478170, 493004, 951011, 944317, 944896, 477713, 315221, 939701, 483228, 488422, 331293, 912773, 483746, 481901, 895676, 947488, 921743, 931226, 485945,
906822, 470345, 484160, 477666, 946330, 937701, 921676, 912575, 314503, 929239, 491913, 924991, 356714, 497396, 939358, 477417, 355871, 496402, 327725, 950113, 480508, 484503, 488355, 475362, 489261,
474168, 922996, 494222, 476602, 928820, 485473, 478902, 904619, 496828, 473184, 482660, 476285, 487084, 487008, 474484, 497299, 491347, 482644, 492990, 325141, 940941, 493617, 315784, 492831, 345530,
354257, 313132, 918350, 476807, 495490, 477874, 485844, 476243, 941079, 487662, 929330, 473376, 944335, 493633, 890578, 920122, 949103, 492011, 919259, 322756, 476589, 947229, 946614, 473000, 477757,
473964, 496103, 947351, 338867, 339115, 942315, 334956, 351629, 495666, 479857, 493809, 476592, 919251, 337011, 489643, 479087, 909881, 476615, 491044, 342640, 487395, 889075, 330673, 344010, 322830,
319380, 490949, 493720, 487434, 489973, 944988, 490693, 482436, 926432, 491499, 332076, 918785, 495753, 331477, 490225, 493022, 485440, 483709, 938494, 495981, 325952, 476363, 912113, 349241, 497108,
479613, 481697, 892856, 929960, 926433, 333664, 344999, 495611, 482050, 496001, 477114, 475048, 488326
